Pathway: Ribosome - Anaerolineaceae bacterium oral taxon 439
KEGG pathway abao03010
Organism: Anaerolineaceae bacterium oral taxon 439 (Prokaryotes > Bacteria > Chloroflexota > unclassified Anaerolineaceae)
Derived from the reference map by orthology, which does not show that the pathway is active here.
Class: Genetic Information Processing > Translation

Genes:
* BEQ56_08685: hypothetical protein [K02945]
* BEQ56_03120: 30S ribosomal protein S1 [K02945]
* BEQ56_01635: 30S ribosomal protein S2 [K02967]
* BEQ56_12500: 30S ribosomal protein S3 [K02982]
* BEQ56_12405: 30S ribosomal protein S4 [K02986]
* BEQ56_12445: 30S ribosomal protein S5 [K02988]
* BEQ56_06430: 30S ribosomal protein S6 [K02990]
* BEQ56_08340: 30S ribosomal protein S7 [K02992]
* BEQ56_12460: 30S ribosomal protein S8 [K02994]
* BEQ56_12380: 30S ribosomal protein S9 [K02996]
* BEQ56_08325: 30S ribosomal protein S10 [K02946]
* BEQ56_12410: 30S ribosomal protein S11 [K02948]
* BEQ56_08345: 30S ribosomal protein S12 [K02950]
* BEQ56_12415: 30S ribosomal protein S13 [K02952]
* BEQ56_12465: 30S ribosomal protein S14 type Z [K02954]
* BEQ56_03345: 30S ribosomal protein S15 [K02956]
* BEQ56_06600: 30S ribosomal protein S16 [K02959]
* BEQ56_12485: 30S ribosomal protein S17 [K02961]
* BEQ56_06425: 30S ribosomal protein S18 [K02963]
* BEQ56_12510: 30S ribosomal protein S19 [K02965]
* BEQ56_09225: 30S ribosomal protein S20 [K02968]
* BEQ56_04385: 30S ribosomal protein S21 [K02970]
* BEQ56_02560: 50S ribosomal protein L1 [K02863]
* BEQ56_12515: 50S ribosomal protein L2 [K02886]
* BEQ56_12530: 50S ribosomal protein L3 [K02906]
* BEQ56_12525: 50S ribosomal protein L4 [K02926]
* BEQ56_12470: 50S ribosomal protein L5 [K02931]
* BEQ56_12455: 50S ribosomal protein L6 [K02933]
* BEQ56_02575: 50S ribosomal protein L7/L12 [K02935]
* BEQ56_07480: 50S ribosomal protein L9 [K02939]
* BEQ56_02570: 50S ribosomal protein L10 [K02864]
* BEQ56_02555: 50S ribosomal protein L11 [K02867]
* BEQ56_12385: 50S ribosomal protein L13 [K02871]
* BEQ56_12480: 50S ribosomal protein L14 [K02874]
* BEQ56_12435: 50S ribosomal protein L15 [K02876]
* BEQ56_12495: 50S ribosomal protein L16 [K02878]
* BEQ56_12395: 50S ribosomal protein L17 [K02879]
* BEQ56_12450: 50S ribosomal protein L18 [K02881]
* BEQ56_01255: 50S ribosomal protein L19 [K02884]
* BEQ56_09735: 50S ribosomal protein L20 [K02887]
* BEQ56_07075: 50S ribosomal protein L21 [K02888]
* BEQ56_12505: 50S ribosomal protein L22 [K02890]
* BEQ56_12520: 50S ribosomal protein L23 [K02892]
* BEQ56_12475: 50S ribosomal protein L24 [K02895]
* BEQ56_07655: hypothetical protein [K02897]
* BEQ56_07080: 50S ribosomal protein L27 [K02899]
* BEQ56_10785: 50S ribosomal protein L28 [K02902]
* BEQ56_12490: 50S ribosomal protein L29 [K02904]
* BEQ56_12440: 50S ribosomal protein L30 [K02907]
* BEQ56_07085: 50S ribosomal protein L31 [K02909]
* BEQ56_07540: 50S ribosomal protein L32 [K02911]
* BEQ56_02535: 50S ribosomal protein L33 [K02913]
* BEQ56_05050: 50S ribosomal protein L34 [K02914]
* BEQ56_09740: 50S ribosomal protein L35 [K02916]
* BEQ56_11810: 16S ribosomal RNA [K01977]
* BEQ56_12730: 23S ribosomal RNA [K01980]
* rrf (BEQ56_11790): 5S ribosomal RNA [K01985]
